Organism: Helicocarpus griseus UAMH5409. Proteins placed by automatic annotation (unreviewed entries).

Member: acyl-CoA oxidase (EC 1.3.3.6). Genes: AJ79_04475 (A0A2B7XS83)
  a 2,3-saturated acyl-CoA + O2 = a (2E)-enoyl-CoA + H2O2 [RHEA:38959]
Other members. Genes: AJ79_09423 (A0A2B7WK27)

Pathway: peroxisomal fatty acid beta-oxidation (lipid metabolism) in Helicocarpus griseus UAMH5409.
